PpGpp biosynthesis in Pseudidiomarina salinarum

Class: Purine metabolism. Proteins placed by automatic annotation (unreviewed entries).

Sub-pathway: ppGpp from GDP
Step 1 of 1: guanosine-3',5'-bis(diphosphate) 3'-diphosphatase (EC 3.1.7.2). Genes: IDSA_08740 (A0A094IXN6)
  guanosine 3',5'-bis(diphosphate) + H2O = GDP + diphosphate + H(+) [RHEA:14253]
